Pathway: Alanine, aspartate and glutamate metabolism - Chryseobacterium capnotolerans
KEGG pathway ccao00250
Organism: Chryseobacterium capnotolerans (Prokaryotes > Bacteria > Bacteroidota > Chryseobacterium)
Derived from the reference map by orthology, which does not show that the pathway is active here.
Class: Metabolism > Amino acid metabolism

[Reactions]
- Succinate semialdehyde => Succinate. Succinate semialdehyde + NAD+ + H2O <=> Succinate + NADH + H+ (R00713, EC 1.2.1.16). Catalysed by succinate-semialdehyde dehydrogenase / glutarate-semialdehyde dehydrogenase: H5J24_00860.
- Succinate semialdehyde => Succinate. Succinate semialdehyde + NADP+ + H2O <=> Succinate + NADPH + H+ (R00714, EC 1.2.1.16, 1.2.1.79). Catalysed by succinate-semialdehyde dehydrogenase / glutarate-semialdehyde dehydrogenase: H5J24_00860.
- L-Glutamate <=> Ammonia + 2-Oxoglutarate. L-Glutamate + NADP+ + H2O <=> 2-Oxoglutarate + Ammonia + NADPH + H+ (R00248, EC 1.4.1.4). Catalysed by glutamate dehydrogenase (NADP+): gdhA (H5J24_21870).
- L-Glutamate => L-Glutamine. ATP + L-Glutamate + Ammonia <=> ADP + Orthophosphate + L-Glutamine (R00253, EC 6.3.1.2). Catalysed by glutamine synthetase: H5J24_21620.
- L-Glutamine => Ammonia + L-Glutamate. L-Glutamine + H2O <=> L-Glutamate + Ammonia (R00256, EC 3.5.1.2, 6.3.5.5). Catalysed by glutaminase: glsA (H5J24_05330); carbamoyl-phosphate synthase small subunit: carA (H5J24_13030).
- L-Glutamine => Carbamoyl phosphate. 2 ATP + L-Glutamine + HCO3- + H2O <=> 2 ADP + Orthophosphate + L-Glutamate + Carbamoyl phosphate (R00575, EC 6.3.5.5). Catalysed by carbamoyl-phosphate synthase small subunit: carA.
- 2-Oxoglutaramate => 2-Oxoglutarate. 2-Oxoglutaramate + H2O <=> 2-Oxoglutarate + Ammonia (R00269, EC 3.5.1.3). Catalysed by omega-amidase: H5J24_23650.
- L-Glutamine => D-Glucosamine 6-phosphate. L-Glutamine + D-Fructose 6-phosphate <=> L-Glutamate + D-Glucosamine 6-phosphate (R00768, EC 2.6.1.16). Catalysed by glutamine---fructose-6-phosphate transaminase (isomerizing): glmS (H5J24_17885).
- L-Glutamine => 5-Phosphoribosylamine. 5-Phosphoribosylamine + Diphosphate + L-Glutamate <=> L-Glutamine + 5-Phospho-alpha-D-ribose 1-diphosphate + H2O (R01072, EC 2.4.2.14). Catalysed by amidophosphoribosyltransferase: H5J24_10025.
- (S)-1-Pyrroline-5-carboxylate <=> L-Glutamate. (S)-1-Pyrroline-5-carboxylate + NAD+ + 2 H2O <=> L-Glutamate + NADH + H+ (R00707, EC 1.2.1.88). Catalysed by 1-pyrroline-5-carboxylate dehydrogenase: pruA (H5J24_05005).
- (S)-1-Pyrroline-5-carboxylate <=> L-Glutamate. (S)-1-Pyrroline-5-carboxylate + NADP+ + 2 H2O <=> L-Glutamate + NADPH + H+ (R00708, EC 1.2.1.88). Catalysed by 1-pyrroline-5-carboxylate dehydrogenase: pruA.
- Pyruvate => L-Alanine. L-Alanine + NAD+ + H2O <=> Pyruvate + Ammonia + NADH + H+ (R00396, EC 1.4.1.1). Catalysed by alanine dehydrogenase: H5J24_14785.
- 2-Oxosuccinamate => Oxaloacetate. 2-Oxosuccinamate + H2O <=> Oxaloacetate + Ammonia (R00348, EC 3.5.1.3). Catalysed by omega-amidase: H5J24_23650.
- L-Aspartate <=> Oxaloacetate. L-Aspartate + 2-Oxoglutarate <=> Oxaloacetate + L-Glutamate (R00355, EC 2.6.1.1). Catalysed by aspartate aminotransferase: H5J24_02445, H5J24_08805, H5J24_11415.
- L-Aspartate => Oxaloacetate. L-Aspartate + H2O + Oxygen <=> Oxaloacetate + Ammonia + Hydrogen peroxide (R00357, EC 1.4.3.16). Catalysed by L-aspartate oxidase: nadB (H5J24_21100).
- L-Asparagine => L-Aspartate. L-Asparagine + H2O <=> L-Aspartate + Ammonia (R00485, EC 3.5.1.1). Catalysed by L-asparaginase: H5J24_17745; L-asparaginase / beta-aspartyl-peptidase: H5J24_08190.
- L-Aspartate => Fumarate. L-Aspartate <=> Fumarate + Ammonia (R00490, EC 4.3.1.1). Catalysed by aspartate ammonia-lyase: aspA (H5J24_16755).
- L-Aspartate <=> L-Asparagine. ATP + L-Aspartate + L-Glutamine + H2O <=> AMP + Diphosphate + L-Asparagine + L-Glutamate (R00578, EC 6.3.5.4). Catalysed by asparagine synthase (glutamine-hydrolysing): asnB (H5J24_17565).
- L-Aspartate => N6-(1,2-Dicarboxyethyl)-AMP. GTP + IMP + L-Aspartate <=> GDP + Orthophosphate + N6-(1,2-Dicarboxyethyl)-AMP (R01135, EC 6.3.4.4). Catalysed by adenylosuccinate synthase: H5J24_00715, H5J24_22900.
- N6-(1,2-Dicarboxyethyl)-AMP => Fumarate. N6-(1,2-Dicarboxyethyl)-AMP <=> Fumarate + AMP (R01083, EC 4.3.2.2). Catalysed by adenylosuccinate lyase: H5J24_06825.
- L-Aspartate => N-Carbamoyl-L-aspartate. Carbamoyl phosphate + L-Aspartate <=> Orthophosphate + N-Carbamoyl-L-aspartate (R01397, EC 2.1.3.2). Catalysed by aspartate carbamoyltransferase catalytic subunit: H5J24_13035.
- L-Aspartate => N-(L-Arginino)succinate. ATP + L-Citrulline + L-Aspartate <=> AMP + Diphosphate + N-(L-Arginino)succinate (R01954, EC 6.3.4.5). Catalysed by argininosuccinate synthase: H5J24_13075.
- N-(L-Arginino)succinate => Fumarate. N-(L-Arginino)succinate <=> Fumarate + L-Arginine (R01086, EC 4.3.2.1). Catalysed by argininosuccinate lyase: argH (H5J24_13045).
